# Protein biosynthesis > ribosome biogenesis > large ribosomal subunit (LSU) > LSU proteome > component RPL31

Organism: Aquilegia oxysepala
Source: MapMan bin assignment (PLAZA 5.0)

Genes assigned to this bin (3):
- Aqoxy199s004
- Aqoxy7G03935
- Aqoxy7G01328

Identifier: 17.1.2.1.32
Parent bin: Protein biosynthesis > ribosome biogenesis > large ribosomal subunit (LSU) > LSU proteome
